AGORA2 Virgibacillus massiliensis Vm 5: Fatty acid synthesis
Organism: Virgibacillus massiliensis Vm 5
118 reactions and 38 genes.

reaction | equation | compartment | EC | gene rule | PMID
3OAS2M3: 2-methylpropionyl-ACPmalonyl-[acyl-carrier-protein] C-acyltransferase (decarboxylating) | 2-methylpropionyl-ACP,isobutyryl-ACP + H+ + Malonyl-[acyl-carrier protein] -> 4-methyl-3-oxo-pentanoyl-ACP + acyl carrier protein + CO2 | cytosol | 2.3.1.41 | (BN990_RS14195 or BN990_RS03830) and BN990_RS14200 | -
3OAR4M5: 4-methyl-3-oxo-pentanoyl-ACPNADP+ oxidoreductase | 4-methyl-3-oxo-pentanoyl-ACP + H+ + NADPH <-> 4-methyl-3-hydroxy-pentanoyl-ACP + NADP+ | cytosol | 1.1.1.100 | BN990_RS18795 or BN990_RS13010 or BN990_RS03845 or BN990_RS12730 or BN990_RS12780 or BN990_RS21085 or BN990_RS04600 or BN990_RS01595 or BN990_RS07100 or BN990_RS04420 or BN990_RS11760 or BN990_RS18925 or BN990_RS18920 or BN990_RS04415 or BN990_RS16410 or BN990_RS07065 or BN990_RS05670 | -
3OAS3M4: 3-methylbutanoyl-ACPmalonyl-[acyl-carrier-protein] C-acyltransferase (decarboxylating) | 3-methylbutanoyl-ACP,isovaleryl-ACP + H+ + Malonyl-[acyl-carrier protein] -> 5-methyl-3-oxo-hexanoyl-ACP + acyl carrier protein + CO2 | cytosol | 2.3.1.41 | (BN990_RS14195 or BN990_RS03830) and BN990_RS14200 | -
3OAR5M6: 5-methyl-3-oxo-hexanoyl-ACPNADP+ oxidoreductase | 5-methyl-3-oxo-hexanoyl-ACP + H+ + NADPH <-> 5-methyl-3-hydroxy-hexanoyl-ACP + NADP+ | cytosol | 1.1.1.100 | BN990_RS05670 or BN990_RS07065 or BN990_RS16410 or BN990_RS04415 or BN990_RS18925 or BN990_RS18920 or BN990_RS01595 or BN990_RS21085 or BN990_RS04600 or BN990_RS12780 or BN990_RS12730 or BN990_RS04420 or BN990_RS11760 or BN990_RS07100 or BN990_RS13010 or BN990_RS18795 or BN990_RS03845 | -
3HAD5M6: 5-methyl-3-hydroxy-hexanoyl-ACP hydro-lyase | 5-methyl-3-hydroxy-hexanoyl-ACP -> 5-methyl-trans-hex-2-enoyl-ACP + H2O | cytosol | 4.2.1.59 | - | -
EAR5M6x: 5-methyl-trans-hex-2-enoyl-ACPNAD+ oxidoreductase (A-specific) | 5-methyl-trans-hex-2-enoyl-ACP + H+ + NADH -> 5-methyl-hexanoyl-ACP + NAD+ | cytosol | 1.3.1.9 | BN990_RS17580 | -
3OAS5M6: 5-methyl-hexanoyl-ACPmalonyl-[acyl-carrier-protein] C-acyltransferase (decarboxylating) | 5-methyl-hexanoyl-ACP + H+ + Malonyl-[acyl-carrier protein] -> 7-methyl-3-oxo-octanoyl-ACP + acyl carrier protein + CO2 | cytosol | 2.3.1.41 | BN990_RS14200 and (BN990_RS14195 or BN990_RS03830) | -
3OAR7M8: 7-methyl-3-oxo-octanoyl-ACPNADP+ oxidoreductase | 7-methyl-3-oxo-octanoyl-ACP + H+ + NADPH <-> 7-methyl-3-hydroxy-octanoyl-ACP + NADP+ | cytosol | 1.1.1.100 | BN990_RS04415 or BN990_RS18920 or BN990_RS18925 or BN990_RS16410 or BN990_RS05670 or BN990_RS07065 or BN990_RS03845 or BN990_RS13010 or BN990_RS18795 or BN990_RS07100 or BN990_RS04420 or BN990_RS11760 or BN990_RS12730 or BN990_RS12780 or BN990_RS04600 or BN990_RS21085 or BN990_RS01595 | -
3HAD7M8: 7-methyl-3-hydroxy-octanoyl-ACP hydro-lyase | 7-methyl-3-hydroxy-octanoyl-ACP -> 7-methyl-trans-oct-2-enoyl-ACP + H2O | cytosol | 4.2.1.59 | - | -
EAR7M8x: 7-methyl-trans-oct-2-enoyl-ACPNAD+ oxidoreductase (A-specific) | 7-methyl-trans-oct-2-enoyl-ACP + H+ + NADH -> 7-methyl-octanoyl-ACP + NAD+ | cytosol | 1.3.1.9 | BN990_RS17580 | -
3OAS7M8: 7-methyl-octanoyl-ACPmalonyl-[acyl-carrier-protein] C-acyltransferase (decarboxylating) | 7-methyl-octanoyl-ACP + H+ + Malonyl-[acyl-carrier protein] -> 9-methyl-3-oxo-decanoyl-ACP + acyl carrier protein + CO2 | cytosol | 2.3.1.41 | BN990_RS14200 and (BN990_RS14195 or BN990_RS03830) | -
3OAR9M10: 9-methyl-3-oxo-decanoyl-ACPNADP+ oxidoreductase | 9-methyl-3-oxo-decanoyl-ACP + H+ + NADPH <-> 9-methyl-3-hydroxy-decanoyl-ACP + NADP+ | cytosol | 1.1.1.100 | BN990_RS07100 or BN990_RS04420 or BN990_RS11760 or BN990_RS12780 or BN990_RS12730 or BN990_RS04600 or BN990_RS21085 or BN990_RS01595 or BN990_RS03845 or BN990_RS13010 or BN990_RS18795 or BN990_RS05670 or BN990_RS07065 or BN990_RS04415 or BN990_RS18920 or BN990_RS18925 or BN990_RS16410 | -
3HAD9M10: 9-methyl-3-hydroxy-decanoyl-ACP hydro-lyase | 9-methyl-3-hydroxy-decanoyl-ACP -> 9-methyl-trans-dec-2-enoyl-ACP + H2O | cytosol | 4.2.1.59 | - | -
EAR9M10x: 9-methyl-trans-dec-2-enoyl-ACPNAD+ oxidoreductase (A-specific) | 9-methyl-trans-dec-2-enoyl-ACP + H+ + NADH -> 9-methyl-decanoyl-ACP + NAD+ | cytosol | 1.3.1.9 | BN990_RS17580 | -
3OAS9M10: 9-methyl-decanoyl-ACPmalonyl-[acyl-carrier-protein] C-acyltransferase (decarboxylating) | 9-methyl-decanoyl-ACP + H+ + Malonyl-[acyl-carrier protein] -> 11-methyl-3-oxo-dodecanoyl-ACP + acyl carrier protein + CO2 | cytosol | 2.3.1.41 | BN990_RS14200 and (BN990_RS03830 or BN990_RS14195) | -
3OAR11M12: 11-methyl-3-oxo-dodecanoyl-ACPNADP+ oxidoreductase | 11-methyl-3-oxo-dodecanoyl-ACP + H+ + NADPH <-> 11-methyl-3-hydroxy-dodecanoyl-ACP + NADP+ | cytosol | 1.1.1.100 | BN990_RS18925 or BN990_RS18920 or BN990_RS04415 or BN990_RS16410 or BN990_RS07065 or BN990_RS05670 or BN990_RS03845 or BN990_RS18795 or BN990_RS13010 or BN990_RS07100 or BN990_RS11760 or BN990_RS04420 or BN990_RS12780 or BN990_RS12730 or BN990_RS01595 or BN990_RS21085 or BN990_RS04600 | -
3HAD11M12: 11-methyl-3-hydroxy-dodecanoyl-ACP hydro-lyase | 11-methyl-3-hydroxy-dodecanoyl-ACP -> 11-methyl-trans-dodec-2-enoyl-ACP + H2O | cytosol | 4.2.1.59 | - | -
EAR11M12x: 11-methyl-trans-dodec-2-enoyl-ACPNAD+ oxidoreductase (A-specific) | 11-methyl-trans-dodec-2-enoyl-ACP + H+ + NADH -> 11-methyl-dodecanoyl-ACP + NAD+ | cytosol | 1.3.1.9 | BN990_RS17580 | -
3OAS11M12: 11-methyl-dodecanoyl-ACPmalonyl-[acyl-carrier-protein] C-acyltransferase (decarboxylating) | 11-methyl-dodecanoyl-ACP + H+ + Malonyl-[acyl-carrier protein] -> 13-methyl-3-oxo-tetra-decanoyl-ACP + acyl carrier protein + CO2 | cytosol | 2.3.1.41 | BN990_RS14200 and (BN990_RS14195 or BN990_RS03830) | -
3OAR13M14: 13-methyl-3-oxo-tetra-decanoyl-ACPNADP+ oxidoreductase | 13-methyl-3-oxo-tetra-decanoyl-ACP + H+ + NADPH <-> 13-methyl-3-hydroxy-tetra-decanoyl-ACP + NADP+ | cytosol | 1.1.1.100 | BN990_RS05670 or BN990_RS07065 or BN990_RS04415 or BN990_RS18925 or BN990_RS18920 or BN990_RS16410 or BN990_RS12780 or BN990_RS12730 or BN990_RS21085 or BN990_RS04600 or BN990_RS01595 or BN990_RS07100 or BN990_RS11760 or BN990_RS04420 or BN990_RS13010 or BN990_RS18795 or BN990_RS03845 | -
3HAD13M14: 13-methyl-3-hydroxy-tetra-decanoyl-ACP hydro-lyase | 13-methyl-3-hydroxy-tetra-decanoyl-ACP -> 13-methyl-trans-tetra-dec-2-enoyl-ACP + H2O | cytosol | 4.2.1.59 | - | -
EAR13M14x: 13-methyl-trans-tetra-dec-2-enoyl-ACPNAD+ oxidoreductase (A-specific) | 13-methyl-trans-tetra-dec-2-enoyl-ACP + H+ + NADH -> 13-methyl-tetra-decanoyl-ACP + NAD+ | cytosol | 1.3.1.9 | BN990_RS17580 | -
3OAS13M14: 13-methyl-tetra-decanoyl-ACPmalonyl-[acyl-carrier-protein] C-acyltransferase (decarboxylating) | 13-methyl-tetra-decanoyl-ACP + H+ + Malonyl-[acyl-carrier protein] -> 15-methyl-3-oxo-hexa-decanoyl-ACP + acyl carrier protein + CO2 | cytosol | 2.3.1.41 | BN990_RS14200 and (BN990_RS14195 or BN990_RS03830) | -
3OAR15M16: 15-methyl-3-oxo-hexa-decanoyl-ACPNADP+ oxidoreductase | 15-methyl-3-oxo-hexa-decanoyl-ACP + H+ + NADPH <-> 15-methyl-3-hydroxy-hexa-decanoyl-ACP + NADP+ | cytosol | 1.1.1.100 | BN990_RS05670 or BN990_RS07065 or BN990_RS16410 or BN990_RS04415 or BN990_RS18920 or BN990_RS18925 or BN990_RS11760 or BN990_RS04420 or BN990_RS07100 or BN990_RS21085 or BN990_RS04600 or BN990_RS01595 or BN990_RS12780 or BN990_RS12730 or BN990_RS03845 or BN990_RS13010 or BN990_RS18795 | -
3HAD15M16: 15-methyl-3-hydroxy-hexa-decanoyl-ACP hydro-lyase | 15-methyl-3-hydroxy-hexa-decanoyl-ACP -> 15-methyl-trans-hexa-dec-2-enoyl-ACP + H2O | cytosol | 4.2.1.59 | - | -
EAR15M16x: 15-methyl-trans-hexa-dec-2-enoyl-ACPNAD+ oxidoreductase (A-specific) | 15-methyl-trans-hexa-dec-2-enoyl-ACP + H+ + NADH -> 15-methyl-hexa-decanoyl-ACP + NAD+ | cytosol | 1.3.1.9 | BN990_RS17580 | -
3OAS4M3O6: 4-methyl-3-oxo-hexanoyl-ACPmalonyl-[acyl-carrier-protein] C-acyltransferase (decarboxylating) | 2-methylbutanoyl-ACP,2-methylbutyryl-ACP + H+ + Malonyl-[acyl-carrier protein] -> 4-methyl-3-oxo-hexanoyl-ACP + acyl carrier protein + CO2 | cytosol | 2.3.1.41 | (BN990_RS03830 or BN990_RS14195) and BN990_RS14200 | -
3OAR4M6: 4-methyl-3-oxo-hexanoyl-ACPNADP+ oxidoreductase | 4-methyl-3-oxo-hexanoyl-ACP + H+ + NADPH <-> 4-methyl-3-hydroxy-hexanoyl-ACP + NADP+ | cytosol | 1.1.1.100 | BN990_RS05670 or BN990_RS07065 or BN990_RS04415 or BN990_RS18920 or BN990_RS18925 or BN990_RS16410 or BN990_RS12780 or BN990_RS12730 or BN990_RS21085 or BN990_RS01595 or BN990_RS04600 or BN990_RS07100 or BN990_RS04420 or BN990_RS11760 or BN990_RS13010 or BN990_RS18795 or BN990_RS03845 | -
3HAD4M6: 4-methyl-3-hydroxy-hexanoyl-ACP hydro-lyase | 4-methyl-3-hydroxy-hexanoyl-ACP -> 4-methyl-trans-hex-2-enoyl-ACP + H2O | cytosol | 4.2.1.59 | - | -
EAR4M6x: 4-methyl-trans-hex-2-enoyl-ACPNAD+ oxidoreductase (A-specific) | 4-methyl-trans-hex-2-enoyl-ACP + H+ + NADH -> 4-methyl-hexanoyl-ACP + NAD+ | cytosol | 1.3.1.9 | BN990_RS17580 | -
3OAS4M6: 4-methyl-hexanoyl-ACPmalonyl-[acyl-carrier-protein] C-acyltransferase (decarboxylating) | 4-methyl-hexanoyl-ACP + H+ + Malonyl-[acyl-carrier protein] -> 6-methyl-3-oxo-octanoyl-ACP + acyl carrier protein + CO2 | cytosol | 2.3.1.41 | (BN990_RS14195 or BN990_RS03830) and BN990_RS14200 | -
3OAR6M8: 6-methyl-3-oxo-octanoyl-ACPNADP+ oxidoreductase | 6-methyl-3-oxo-octanoyl-ACP + H+ + NADPH <-> 6-methyl-3-hydroxy-octanoyl-ACP + NADP+ | cytosol | 1.1.1.100 | BN990_RS16410 or BN990_RS18925 or BN990_RS18920 or BN990_RS04415 or BN990_RS07065 or BN990_RS05670 or BN990_RS03845 or BN990_RS18795 or BN990_RS13010 or BN990_RS11760 or BN990_RS04420 or BN990_RS07100 or BN990_RS21085 or BN990_RS04600 or BN990_RS01595 or BN990_RS12780 or BN990_RS12730 | -
3HAD6M8: 6-methyl-3-hydroxy-octanoyl-ACP hydro-lyase | 6-methyl-3-hydroxy-octanoyl-ACP -> 6-methyl-trans-oct-2-enoyl-ACP + H2O | cytosol | 4.2.1.59 | - | -
EAR6M8x: 6-methyl-trans-oct-2-enoyl-ACPNAD+ oxidoreductase (A-specific) | 6-methyl-trans-oct-2-enoyl-ACP + H+ + NADH -> 6-methyl-octanoyl-ACP + NAD+ | cytosol | 1.3.1.9 | BN990_RS17580 | -
3OAS6M8: 6-methyl-octanoyl-ACPmalonyl-[acyl-carrier-protein] C-acyltransferase (decarboxylating) | 6-methyl-octanoyl-ACP + H+ + Malonyl-[acyl-carrier protein] -> 8-methyl-3-oxo-decanoyl-ACP + acyl carrier protein + CO2 | cytosol | 2.3.1.41 | (BN990_RS03830 or BN990_RS14195) and BN990_RS14200 | -
3OAR8M10: 8-methyl-3-oxo-decanoyl-ACPNADP+ oxidoreductase | 8-methyl-3-oxo-decanoyl-ACP + H+ + NADPH <-> 8-methyl-3-hydroxy-decanoyl-ACP + NADP+ | cytosol | 1.1.1.100 | BN990_RS07065 or BN990_RS05670 or BN990_RS16410 or BN990_RS18925 or BN990_RS18920 or BN990_RS04415 or BN990_RS04600 or BN990_RS21085 or BN990_RS01595 or BN990_RS12730 or BN990_RS12780 or BN990_RS11760 or BN990_RS04420 or BN990_RS07100 or BN990_RS18795 or BN990_RS13010 or BN990_RS03845 | -
3HAD8M10: 8-methyl-3-hydroxy-decanoyl-ACP hydro-lyase | 8-methyl-3-hydroxy-decanoyl-ACP -> 8-methyl-trans-dec-2-enoyl-ACP + H2O | cytosol | 4.2.1.59 | - | -
EAR8M10x: 8-methyl-trans-dec-2-enoyl-ACPNAD+ oxidoreductase (A-specific) | 8-methyl-trans-dec-2-enoyl-ACP + H+ + NADH -> 8-methyl-decanoyl-ACP + NAD+ | cytosol | 1.3.1.9 | BN990_RS17580 | -
3OAS8M10: 8-methyl-decanoyl-ACPmalonyl-[acyl-carrier-protein] C-acyltransferase (decarboxylating) | 8-methyl-decanoyl-ACP + H+ + Malonyl-[acyl-carrier protein] -> 10-methyl-3-oxo-dodecanoyl-ACP + acyl carrier protein + CO2 | cytosol | 2.3.1.41 | (BN990_RS03830 or BN990_RS14195) and BN990_RS14200 | -
3OAR10M12: 10-methyl-3-oxo-dodecanoyl-ACPNADP+ oxidoreductase | 10-methyl-3-oxo-dodecanoyl-ACP + H+ + NADPH <-> 10-methyl-3-hydroxy-dodecanoyl-ACP + NADP+ | cytosol | 1.1.1.100 | BN990_RS16410 or BN990_RS04415 or BN990_RS18925 or BN990_RS18920 or BN990_RS05670 or BN990_RS07065 or BN990_RS03845 or BN990_RS13010 or BN990_RS18795 or BN990_RS11760 or BN990_RS04420 or BN990_RS07100 or BN990_RS01595 or BN990_RS21085 or BN990_RS04600 or BN990_RS12780 or BN990_RS12730 | -
3HAD10M12: 10-methyl-3-hydroxy-dodecanoyl-ACP hydro-lyase | 10-methyl-3-hydroxy-dodecanoyl-ACP -> 10-methyl-trans-dodec-2-enoyl-ACP + H2O | cytosol | 4.2.1.59 | - | -
EAR10M12x: 10-methyl-trans-dodec-2-enoyl-ACPNAD+ oxidoreductase (A-specific) | 10-methyl-trans-dodec-2-enoyl-ACP + H+ + NADH -> 10-methyl-dodecanoyl-ACP + NAD+ | cytosol | 1.3.1.9 | BN990_RS17580 | -
3OAS10M12: 10-methyl-dodecanoyl-ACPmalonyl-[acyl-carrier-protein] C-acyltransferase (decarboxylating) | 10-methyl-dodecanoyl-ACP + H+ + Malonyl-[acyl-carrier protein] -> 12-methyl-3-oxo-tetra-decanoyl-ACP + acyl carrier protein + CO2 | cytosol | 2.3.1.41 | BN990_RS14200 and (BN990_RS03830 or BN990_RS14195) | -
3OAR12M14: 12-methyl-3-oxo-tetra-decanoyl-ACPNADP+ oxidoreductase | 12-methyl-3-oxo-tetra-decanoyl-ACP + H+ + NADPH <-> 12-methyl-3-hydroxy-tetra-decanoyl-ACP + NADP+ | cytosol | 1.1.1.100 | BN990_RS07065 or BN990_RS05670 or BN990_RS18925 or BN990_RS18920 or BN990_RS04415 or BN990_RS16410 or BN990_RS12780 or BN990_RS12730 or BN990_RS21085 or BN990_RS04600 or BN990_RS01595 or BN990_RS07100 or BN990_RS11760 or BN990_RS04420 or BN990_RS18795 or BN990_RS13010 or BN990_RS03845 | -
3HAD12M14: 12-methyl-3-hydroxy-tetra-decanoyl-ACP hydro-lyase | 12-methyl-3-hydroxy-tetra-decanoyl-ACP -> 12-methyl-trans-tetra-dec-2-enoyl-ACP + H2O | cytosol | 4.2.1.59 | - | -
EAR12M14x: 12-methyl-trans-tetra-dec-2-enoyl-ACPNAD+ oxidoreductase (A-specific) | 12-methyl-trans-tetra-dec-2-enoyl-ACP + H+ + NADH -> 12-methyl-tetra-decanoyl-ACP + NAD+ | cytosol | 1.3.1.9 | BN990_RS17580 | -
3OAS12M14: 12-methyl-tetra-decanoyl-ACPmalonyl-[acyl-carrier-protein] C-acyltransferase (decarboxylating) | 12-methyl-tetra-decanoyl-ACP + H+ + Malonyl-[acyl-carrier protein] -> 14-methyl-3-oxo-hexa-decanoyl-ACP + acyl carrier protein + CO2 | cytosol | 2.3.1.41 | BN990_RS14200 and (BN990_RS14195 or BN990_RS03830) | -
3OAR14M16: 14-methyl-3-oxo-hexa-decanoyl-ACPNADP+ oxidoreductase | 14-methyl-3-oxo-hexa-decanoyl-ACP + H+ + NADPH <-> 14-methyl-3-hydroxy-hexa-decanoyl-ACP + NADP+ | cytosol | 1.1.1.100 | BN990_RS04420 or BN990_RS11760 or BN990_RS07100 or BN990_RS01595 or BN990_RS21085 or BN990_RS04600 or BN990_RS12780 or BN990_RS12730 or BN990_RS03845 or BN990_RS18795 or BN990_RS13010 or BN990_RS07065 or BN990_RS05670 or BN990_RS16410 or BN990_RS18920 or BN990_RS18925 or BN990_RS04415 | -
3HAD14M16: 14-methyl-3-hydroxy-hexa-decanoyl-ACP hydro-lyase | 14-methyl-3-hydroxy-hexa-decanoyl-ACP -> 14-methyl-trans-hexa-dec-2-enoyl-ACP + H2O | cytosol | 4.2.1.59 | - | -
EAR14M16x: 14-methyl-trans-hexa-dec-2-enoyl-ACPNAD+ oxidoreductase (A-specific) | 14-methyl-trans-hexa-dec-2-enoyl-ACP + H+ + NADH -> 14-methyl-hexa-decanoyl-ACP + NAD+ | cytosol | 1.3.1.9 | BN990_RS17580 | -
EAR100x: enoyl-[acyl-carrier-protein] reductase (NADH) (n-C10:0) | H+ + NADH + trans-Dec-2-enoyl-[acyl-carrier protein] -> Decanoyl-ACP (n-C10:0ACP) + NAD+ | cytosol | 1.3.1.9 | BN990_RS17580 | -
3OAS120: 3-oxoacyl-[acyl-carrier-protein] synthase (n-C12:0) | Decanoyl-ACP (n-C10:0ACP) + H+ + Malonyl-[acyl-carrier protein] -> 3-Oxododecanoyl-[acyl-carrier protein] + acyl carrier protein + CO2 | cytosol | 2.3.1.41 | (BN990_RS03830 or BN990_RS14195) and BN990_RS14200 | -
3OAR120: 3-oxoacyl-[acyl-carrier-protein] reductase (n-C12:0) | 3-Oxododecanoyl-[acyl-carrier protein] + H+ + NADPH <-> (R)-3-Hydroxydodecanoyl-[acyl-carrier protein] + NADP+ | cytosol | 1.1.1.100 | BN990_RS03845 or BN990_RS13010 or BN990_RS18795 or BN990_RS04420 or BN990_RS11760 or BN990_RS07100 or BN990_RS01595 or BN990_RS21085 or BN990_RS04600 or BN990_RS12780 or BN990_RS12730 or BN990_RS16410 or BN990_RS04415 or BN990_RS18925 or BN990_RS18920 or BN990_RS05670 or BN990_RS07065 | -
EAR10M11x: 10-methyl-trans-undec-2-enoyl-ACPNAD+ oxidoreductase (A-specific) | 10-methyl-trans-undec-2-enoyl-ACP + H+ + NADH -> 10-methyl-undecanoyl-ACP + NAD+ | cytosol | 1.3.1.9 | BN990_RS17580 | -
3OAS10M11: 10-methyl-undecanoyl-ACPmalonyl-[acyl-carrier-protein] C-acyltransferase (decarboxylating) | 10-methyl-undecanoyl-ACP + H+ + Malonyl-[acyl-carrier protein] -> 12-methyl-3-oxo-tridecanoyl-ACP + acyl carrier protein + CO2 | cytosol | 2.3.1.41 | (BN990_RS14195 or BN990_RS03830) and BN990_RS14200 | -
3OAR12M13: 12-methyl-3-oxo-tridecanoyl-ACPNADP+ oxidoreductase | 12-methyl-3-oxo-tridecanoyl-ACP + H+ + NADPH <-> 12-methyl-3-hydroxy-tridecanoyl-ACP + NADP+ | cytosol | 1.1.1.100 | BN990_RS18795 or BN990_RS13010 or BN990_RS03845 or BN990_RS12730 or BN990_RS12780 or BN990_RS04600 or BN990_RS21085 or BN990_RS01595 or BN990_RS07100 or BN990_RS04420 or BN990_RS11760 or BN990_RS18925 or BN990_RS18920 or BN990_RS04415 or BN990_RS16410 or BN990_RS07065 or BN990_RS05670 | -
EAR120x: enoyl-[acyl-carrier-protein] reductase (NADH) (n-C12:0) | H+ + NADH + trans-Dodec-2-enoyl-[acyl-carrier protein] -> Dodecanoyl-ACP (n-C12:0ACP) + NAD+ | cytosol | 1.3.1.9 | BN990_RS17580 | -
3OAS140: 3-oxoacyl-[acyl-carrier-protein] synthase (n-C14:0) | Dodecanoyl-ACP (n-C12:0ACP) + H+ + Malonyl-[acyl-carrier protein] -> 3-Oxotetradecanoyl-[acyl-carrier protein] + acyl carrier protein + CO2 | cytosol | 2.3.1.41 | (BN990_RS03830 or BN990_RS14195) and BN990_RS14200 | -
3OAR140: 3-oxoacyl-[acyl-carrier-protein] reductase (n-C14:0) | 3-Oxotetradecanoyl-[acyl-carrier protein] + H+ + NADPH <-> (R)-3-Hydroxytetradecanoyl-[acyl-carrier protein] + NADP+ | cytosol | 1.1.1.100 | BN990_RS03845 or BN990_RS13010 or BN990_RS18795 or BN990_RS11760 or BN990_RS04420 or BN990_RS07100 or BN990_RS04600 or BN990_RS21085 or BN990_RS01595 or BN990_RS12780 or BN990_RS12730 or BN990_RS16410 or BN990_RS04415 or BN990_RS18920 or BN990_RS18925 or BN990_RS05670 or BN990_RS07065 | -
EAR12M13x: 12-methyl-trans-tridec-2-enoyl-ACPNAD+ oxidoreductase (A-specific) | 12-methyl-trans-tridec-2-enoyl-ACP + H+ + NADH -> 12-methyl-tridecanoyl-ACP + NAD+ | cytosol | 1.3.1.9 | BN990_RS17580 | -
3OAS12M13: 12-methyl-tridecanoyl-ACPmalonyl-[acyl-carrier-protein] C-acyltransferase (decarboxylating) | 12-methyl-tridecanoyl-ACP + H+ + Malonyl-[acyl-carrier protein] -> 14-methyl-3-oxo-pentadecanoyl-ACP + acyl carrier protein + CO2 | cytosol | 2.3.1.41 | (BN990_RS03830 or BN990_RS14195) and BN990_RS14200 | -
3OAR14M15: 14-methyl-3-oxo-pentadecanoyl-ACPNADP+ oxidoreductase | 14-methyl-3-oxo-pentadecanoyl-ACP + H+ + NADPH <-> 14-methyl-3-hydroxy-pentadecanoyl-ACP + NADP+ | cytosol | 1.1.1.100 | BN990_RS07065 or BN990_RS05670 or BN990_RS16410 or BN990_RS18920 or BN990_RS18925 or BN990_RS04415 or BN990_RS04420 or BN990_RS11760 or BN990_RS07100 or BN990_RS21085 or BN990_RS01595 or BN990_RS04600 or BN990_RS12780 or BN990_RS12730 or BN990_RS03845 or BN990_RS18795 or BN990_RS13010 | -
EAR140x: enoyl-[acyl-carrier-protein] reductase (NADH) (n-C14:0) | H+ + NADH + trans-Tetradec-2-enoyl-[acyl-carrier protein] -> Myristoyl-ACP (n-C14:0ACP) + NAD+ | cytosol | 1.3.1.9 | BN990_RS17580 | -
3OAS160: 3-oxoacyl-[acyl-carrier-protein] synthase (n-C16:0) | H+ + Malonyl-[acyl-carrier protein] + Myristoyl-ACP (n-C14:0ACP) -> 3-Oxohexadecanoyl-[acyl-carrier protein] + acyl carrier protein + CO2 | cytosol | 2.3.1.41 | BN990_RS14200 and (BN990_RS14195 or BN990_RS03830) | -
3OAR160: 3-oxoacyl-[acyl-carrier-protein] reductase (n-C16:0) | 3-Oxohexadecanoyl-[acyl-carrier protein] + H+ + NADPH <-> R-3-hydroxypalmitoyl-[acyl-carrier protein] + NADP+ | cytosol | 1.1.1.100 | BN990_RS03845 or BN990_RS18795 or BN990_RS13010 or BN990_RS07100 or BN990_RS04420 or BN990_RS11760 or BN990_RS12780 or BN990_RS12730 or BN990_RS21085 or BN990_RS01595 or BN990_RS04600 or BN990_RS18920 or BN990_RS18925 or BN990_RS04415 or BN990_RS16410 or BN990_RS07065 or BN990_RS05670 | -
EAR14M15x: 14-methyl-trans-pentadec-2-enoyl-ACPNAD+ oxidoreductase (A-specific) | 14-methyl-trans-pentadec-2-enoyl-ACP + H+ + NADH -> 14-methyl-pentadecanoyl-ACP + NAD+ | cytosol | 1.3.1.9 | BN990_RS17580 | -
EAR160x: enoyl-[acyl-carrier-protein] reductase (NADH) (n-C16:0) | H+ + NADH + trans-Hexadec-2-enoyl-[acyl-carrier protein] -> NAD+ + Palmitoyl-ACP (n-C16:0ACP) | cytosol | 1.3.1.9 | BN990_RS17580 | -
3OAS180: 3-oxoacyl-[acyl-carrier-protein] synthase (n-C18:0) | H+ + Malonyl-[acyl-carrier protein] + Palmitoyl-ACP (n-C16:0ACP) -> 3-Oxooctadecanoyl-[acyl-carrier protein] + acyl carrier protein + CO2 | cytosol | 2.3.1.41 | BN990_RS14200 and (BN990_RS03830 or BN990_RS14195) | -
3OAR180: 3-oxoacyl-[acyl-carrier-protein] reductase (n-C18:0) | 3-Oxooctadecanoyl-[acyl-carrier protein] + H+ + NADPH <-> (R)-3-Hydroxyoctadecanoyl-[acyl-carrier protein] + NADP+ | cytosol | 1.1.1.100 | BN990_RS18795 or BN990_RS13010 or BN990_RS03845 or BN990_RS12730 or BN990_RS12780 or BN990_RS04600 or BN990_RS21085 or BN990_RS01595 or BN990_RS07100 or BN990_RS11760 or BN990_RS04420 or BN990_RS18925 or BN990_RS18920 or BN990_RS04415 or BN990_RS16410 or BN990_RS07065 or BN990_RS05670 | -
EAR180x: enoyl-[acyl-carrier-protein] reductase (NADH) (n-C18:0) | H+ + NADH + trans-octadec-2-enoyl-[acyl-carrier protein] -> NAD+ + Octadecanoyl-ACP (n-C18:0ACP) | cytosol | 1.3.1.9 | BN990_RS17580 | -
EAR40x: enoyl-[acyl-carrier-protein] reductase (NADH) (n-C4:0) | But-2-enoyl-[acyl-carrier protein] + H+ + NADH -> Butyryl-ACP (n-C4:0ACP) + NAD+ | cytosol | 1.3.1.9 | BN990_RS17580 | -
3OAS60: 3-oxoacyl-[acyl-carrier-protein] synthase (n-C6:0) | Butyryl-ACP (n-C4:0ACP) + H+ + Malonyl-[acyl-carrier protein] -> 3-Oxohexanoyl-[acyl-carrier protein] + acyl carrier protein + CO2 | cytosol | 2.3.1.41 | (BN990_RS03830 or BN990_RS14195) and BN990_RS14200 | -
3OAR60: 3-oxoacyl-[acyl-carrier-protein] reductase (n-C6:0) | 3-Oxohexanoyl-[acyl-carrier protein] + H+ + NADPH <-> (R)-3-Hydroxyhexanoyl-[acyl-carrier protein] + NADP+ | cytosol | 1.1.1.100 | BN990_RS04415 or BN990_RS18920 or BN990_RS18925 or BN990_RS16410 or BN990_RS05670 or BN990_RS07065 or BN990_RS13010 or BN990_RS18795 or BN990_RS03845 or BN990_RS12730 or BN990_RS12780 or BN990_RS04600 or BN990_RS21085 or BN990_RS01595 or BN990_RS07100 or BN990_RS11760 or BN990_RS04420 | -
EAR4M5x: 4-methyl-trans-pent-2-enoyl-ACPNAD+ oxidoreductase (A-specific) | 4-methyl-trans-pent-2-enoyl-ACP + H+ + NADH -> 4-methyl-pentanoyl-ACP + NAD+ | cytosol | 1.3.1.9 | BN990_RS17580 | -
3OAS4M5: 4-methyl-pentanoyl-ACPmalonyl-[acyl-carrier-protein] C-acyltransferase (decarboxylating) | 4-methyl-pentanoyl-ACP + H+ + Malonyl-[acyl-carrier protein] -> 6-methyl-3-oxo-heptanoyl-ACP + acyl carrier protein + CO2 | cytosol | 2.3.1.41 | (BN990_RS14195 or BN990_RS03830) and BN990_RS14200 | -
3OAR6M7: 6-methyl-3-oxo-heptanoyl-ACPNADP+ oxidoreductase | 6-methyl-3-oxo-heptanoyl-ACP + H+ + NADPH <-> 6-methyl-3-hydroxy-heptanoyl-ACP + NADP+ | cytosol | 1.1.1.100 | BN990_RS18795 or BN990_RS13010 or BN990_RS03845 or BN990_RS12730 or BN990_RS12780 or BN990_RS21085 or BN990_RS04600 or BN990_RS01595 or BN990_RS07100 or BN990_RS04420 or BN990_RS11760 or BN990_RS18925 or BN990_RS18920 or BN990_RS04415 or BN990_RS16410 or BN990_RS07065 or BN990_RS05670 | -
EAR60x: enoyl-[acyl-carrier-protein] reductase (NADH) (n-C6:0) | H+ + NADH + trans-Hex-2-enoyl-[acyl-carrier protein] -> Hexanoyl-ACP (n-C6:0ACP) + NAD+ | cytosol | 1.3.1.9 | BN990_RS17580 | -
3OAS80: 3-oxoacyl-[acyl-carrier-protein] synthase (n-C8:0) | H+ + Hexanoyl-ACP (n-C6:0ACP) + Malonyl-[acyl-carrier protein] -> 3-Oxooctanoyl-[acyl-carrier protein] + acyl carrier protein + CO2 | cytosol | 2.3.1.41 | BN990_RS14200 and (BN990_RS14195 or BN990_RS03830) | -
3OAR80: 3-oxoacyl-[acyl-carrier-protein] reductase (n-C8:0) | 3-Oxooctanoyl-[acyl-carrier protein] + H+ + NADPH <-> (R)-3-Hydroxyoctanoyl-[acyl-carrier protein] + NADP+ | cytosol | 1.1.1.100 | BN990_RS18925 or BN990_RS18920 or BN990_RS04415 or BN990_RS16410 or BN990_RS07065 or BN990_RS05670 or BN990_RS03845 or BN990_RS18795 or BN990_RS13010 or BN990_RS07100 or BN990_RS11760 or BN990_RS04420 or BN990_RS12730 or BN990_RS12780 or BN990_RS21085 or BN990_RS01595 or BN990_RS04600 | -
EAR6M7x: 6-methyl-trans-hept-2-enoyl-ACPNAD+ oxidoreductase (A-specific) | 6-methyl-trans-hept-2-enoyl-ACP + H+ + NADH -> 6-methyl-heptanoyl-ACP + NAD+ | cytosol | 1.3.1.9 | BN990_RS17580 | -
3OAS6M7: 6-methyl-heptanoyl-ACPmalonyl-[acyl-carrier-protein] C-acyltransferase (decarboxylating) | 6-methyl-heptanoyl-ACP + H+ + Malonyl-[acyl-carrier protein] -> 8-methyl-3-oxo-nonanoyl-ACP + acyl carrier protein + CO2 | cytosol | 2.3.1.41 | (BN990_RS14195 or BN990_RS03830) and BN990_RS14200 | -
3OAR8M9: 8-methyl-3-oxo-nonanoyl-ACPNADP+ oxidoreductase | 8-methyl-3-oxo-nonanoyl-ACP + H+ + NADPH <-> 8-methyl-3-hydroxy-nonanoyl-ACP + NADP+ | cytosol | 1.1.1.100 | BN990_RS04420 or BN990_RS11760 or BN990_RS07100 or BN990_RS21085 or BN990_RS04600 or BN990_RS01595 or BN990_RS12780 or BN990_RS12730 or BN990_RS03845 or BN990_RS18795 or BN990_RS13010 or BN990_RS07065 or BN990_RS05670 or BN990_RS16410 or BN990_RS18920 or BN990_RS18925 or BN990_RS04415 | -
EAR80x: enoyl-[acyl-carrier-protein] reductase (NADH) (n-C8:0) | H+ + NADH + trans-Oct-2-enoyl-[acyl-carrier protein] -> NAD+ + Octanoyl-ACP (n-C8:0ACP) | cytosol | 1.3.1.9 | BN990_RS17580 | -
3OAS100: 3-oxoacyl-[acyl-carrier-protein] synthase (n-C10:0) | H+ + Malonyl-[acyl-carrier protein] + Octanoyl-ACP (n-C8:0ACP) -> 3-Oxodecanoyl-[acyl-carrier protein] + acyl carrier protein + CO2 | cytosol | 2.3.1.41 | BN990_RS14200 and (BN990_RS14195 or BN990_RS03830) | -
3OAR100: 3-oxoacyl-[acyl-carrier-protein] reductase (n-C10:0) | 3-Oxodecanoyl-[acyl-carrier protein] + H+ + NADPH <-> (R)-3-Hydroxydecanoyl-[acyl-carrier protein] + NADP+ | cytosol | 1.1.1.100 | BN990_RS12730 or BN990_RS12780 or BN990_RS21085 or BN990_RS01595 or BN990_RS04600 or BN990_RS07100 or BN990_RS04420 or BN990_RS11760 or BN990_RS13010 or BN990_RS18795 or BN990_RS03845 or BN990_RS05670 or BN990_RS07065 or BN990_RS04415 or BN990_RS18925 or BN990_RS18920 or BN990_RS16410 | -
EAR8M9x: 8-methyl-trans-non-2-enoyl-ACPNAD+ oxidoreductase (A-specific) | 8-methyl-trans-non-2-enoyl-ACP + H+ + NADH -> 8-methyl-nonanoyl-ACP + NAD+ | cytosol | 1.3.1.9 | BN990_RS17580 | -
3OAS8M9: 8-methyl-nonanoyl-ACPmalonyl-[acyl-carrier-protein] C-acyltransferase (decarboxylating) | 8-methyl-nonanoyl-ACP + H+ + Malonyl-[acyl-carrier protein] -> 10-methyl-3-oxo-undecanoyl-ACP + acyl carrier protein + CO2 | cytosol | 2.3.1.41 | (BN990_RS14195 or BN990_RS03830) and BN990_RS14200 | -
3OAR10M11: 10-methyl-3-oxo-undecanoyl-ACPNADP+ oxidoreductase | 10-methyl-3-oxo-undecanoyl-ACP + H+ + NADPH <-> 10-methyl-3-hydroxy-undecanoyl-ACP + NADP+ | cytosol | 1.1.1.100 | BN990_RS07065 or BN990_RS05670 or BN990_RS18925 or BN990_RS18920 or BN990_RS04415 or BN990_RS16410 or BN990_RS12780 or BN990_RS12730 or BN990_RS21085 or BN990_RS04600 or BN990_RS01595 or BN990_RS07100 or BN990_RS11760 or BN990_RS04420 or BN990_RS18795 or BN990_RS13010 or BN990_RS03845 | -
ECOAH12: 3-hydroxyacyl-CoA dehydratase (3-hydroxyisobutyryl-CoA) | 2-Methylprop-2-enoyl-CoA + H2O -> (S)-3-Hydroxyisobutyryl-CoA | cytosol | 4.2.1.17 | BN990_RS08070 or BN990_RS04920 or BN990_RS14560 or BN990_RS03640 | -
ECOAH9: 2-Methylprop-2-enoyl-CoA (2-Methylbut-2-enoyl-CoA) | 2-methylcrotonoyl-CoA(4-) + H2O <-> (2S,3S)-3-hydroxy-2-methylbutanoyl-CoA(4-) | cytosol | 4.2.1.17 | (BN990_RS08070 or BN990_RS03640 or BN990_RS14560 or BN990_RS04920) or BN990_RS06860 | -
HACD9: 3-hydroxyacyl-CoA dehydrogenase (2-Methylacetoacetyl-CoA) | (2S,3S)-3-hydroxy-2-methylbutanoyl-CoA(4-) + NAD+ <-> 2-methylacetoacetyl-CoA(4-) + H+ + NADH | cytosol | 1.1.1.35 | (BN990_RS03635 or BN990_RS14695 or BN990_RS06860 or BN990_RS14700) and BN990_RS06860 | -
FACOAL140i: Fatty-Acid- Coenzyme A Ligase (Tetradecanoate) | ATP + CoA + tetradecanoate (n-C14:0) -> AMP + Diphosphate + Tetradecanoyl-CoA (n-C14:0CoA) | cytosol | 6.2.1.3 | BN990_RS08060 or BN990_RS14910 or BN990_RS14360 or BN990_RS07090 or BN990_RS04890 or BN990_RS03825 or BN990_RS10510 or BN990_RS07085 or BN990_RS21075 | -
FACOAL160i: C160 Fatty Acid Activation | ATP + CoA + Hexadecanoate (n-C16:0) -> AMP + Palmitoyl-CoA (n-C16:0CoA) + Diphosphate | cytosol | 6.2.1.3 | BN990_RS10510 or BN990_RS03825 or BN990_RS04890 or BN990_RS07090 or BN990_RS21075 or BN990_RS07085 or BN990_RS08060 or BN990_RS14910 or BN990_RS14360 | -
FACOAL161: Fatty-Acid- Coenzyme A Ligase (Hexadecenoate) | ATP + CoA + Hexadecenoate (n-C16:1) <-> AMP + Hexadecenoyl-CoA (n-C16:1CoA) + Diphosphate | cytosol | - | BN990_RS14910 or BN990_RS08060 or BN990_RS14360 or BN990_RS03825 or BN990_RS10510 or BN990_RS07090 or BN990_RS04890 or BN990_RS21075 or BN990_RS07085 | -
FACOAL180i: C180 Fatty Acid Activation | ATP + CoA + octadecanoate (n-C18:0) -> AMP + Diphosphate + Stearoyl-CoA (n-C18:0CoA) | cytosol | 6.2.1.3 | BN990_RS07085 or BN990_RS21075 or BN990_RS07090 or BN990_RS04890 or BN990_RS03825 or BN990_RS10510 or BN990_RS14360 or BN990_RS14910 or BN990_RS08060 | -
FACOAL181i: C181 Fatty Acid Activation | ATP + CoA + octadecenoate (n-C18:1) -> AMP + Octadecenoyl-CoA (n-C18:1CoA) + Diphosphate | cytosol | 6.2.1.3 | BN990_RS08060 or BN990_RS14910 or BN990_RS14360 or BN990_RS07090 or BN990_RS04890 or BN990_RS03825 or BN990_RS10510 or BN990_RS07085 or BN990_RS21075 | -
FACOALAI15: fatty-acid--CoA ligase (ANTEISO15) | ATP + CoA + Fatty acid (Anteiso-C15:0) <-> fa4coa,Anteiso-C15:0 CoA Anteisopentadecanoyl-CoA + AMP + Diphosphate | cytosol | 6.2.1.3 | BN990_RS10510 or BN990_RS03825 or BN990_RS04890 or BN990_RS07090 or BN990_RS21075 or BN990_RS07085 or BN990_RS08060 or BN990_RS14910 or BN990_RS14360 | -
FACOALAI17: fatty-acid--CoA ligase (ANTEISO17) | ATP + CoA + Fatty acid (Anteiso-C17:0) <-> fa12coa,Anteiso-C17:0 CoA Anteisoheptadecanoyl-CoA + AMP + Diphosphate | cytosol | 6.2.1.3 | BN990_RS14360 or BN990_RS14910 or BN990_RS08060 or BN990_RS21075 or BN990_RS07085 or BN990_RS03825 or BN990_RS10510 or BN990_RS07090 or BN990_RS04890 | -
FACOALI14: fatty-acid--CoA ligase (ISO14) | ATP + CoA + Fatty acid (Iso-C14:0) <-> AMP + fa1coa,Iso-C14:0 CoA Isotetradecanoyl-CoA + Diphosphate | cytosol | 6.2.1.3 | BN990_RS07090 or BN990_RS04890 or BN990_RS03825 or BN990_RS10510 or BN990_RS07085 or BN990_RS21075 or BN990_RS14910 or BN990_RS08060 or BN990_RS14360 | -
FACOALI15: fatty-acid--CoA ligase (ISO15) | ATP + CoA + Fatty acid (Iso-C15:0) <-> AMP + fa3coa,Iso-C15:0 CoA Isopentadecanoyl-CoA + Diphosphate | cytosol | 6.2.1.3 | BN990_RS04890 or BN990_RS07090 or BN990_RS10510 or BN990_RS03825 or BN990_RS07085 or BN990_RS21075 or BN990_RS08060 or BN990_RS14910 or BN990_RS14360 | -
FACOALI16: fatty-acid--CoA ligase (ISO16) | ATP + CoA + Fatty acid (iso-C16:0) <-> AMP + fa6coa,Iso-C16:0 CoA Isohexadecanoyl-CoA + Diphosphate | cytosol | 6.2.1.3 | BN990_RS21075 or BN990_RS07085 or BN990_RS03825 or BN990_RS10510 or BN990_RS07090 or BN990_RS04890 or BN990_RS14360 or BN990_RS08060 or BN990_RS14910 | -
FACOALI17: fatty-acid--CoA ligase (ISO17) | ATP + CoA + Fatty acid (Iso-C17:0) <-> AMP + fa11coa, Iso-C17:0 CoA Isoheptadecanoyl-CoA + Diphosphate | cytosol | 6.2.1.3 | BN990_RS14910 or BN990_RS08060 or BN990_RS14360 or BN990_RS10510 or BN990_RS03825 or BN990_RS04890 or BN990_RS07090 or BN990_RS21075 or BN990_RS07085 | -
HACD1: 3-hydroxyacyl-CoA dehydrogenase (acetoacetyl-CoA) | Acetoacetyl-CoA + H+ + NADH <-> (S)-3-hydroxybutanoyl-CoA(4-) + NAD+ | cytosol | 1.1.1.35 | (BN990_RS06860 or BN990_RS14700 or BN990_RS03635 or BN990_RS14695) and BN990_RS06860 | -
ECOAH1: 3-hydroxyacyl-CoA dehydratase (3-hydroxybutanoyl-CoA) | (S)-3-hydroxybutanoyl-CoA(4-) <-> crotonoyl-CoA(4-) + H2O | cytosol | 4.2.1.17 | BN990_RS03640 or BN990_RS14560 or BN990_RS04920 or BN990_RS08070 | -
HACD2: 3-hydroxyacyl-CoA dehydrogenase (3-oxohexanoyl-CoA) | 3-Oxohexanoyl-CoA + H+ + NADH <-> (S)-3-Hydroxyhexanoyl-CoA + NAD+ | cytosol | 1.1.1.35 | (BN990_RS14695 or BN990_RS03635 or BN990_RS06860 or BN990_RS14700) and BN990_RS06860 | -
HACD3: 3-hydroxyacyl-CoA dehydrogenase (3-oxooctanoyl-CoA) | 3-Oxooctanoyl-CoA + H+ + NADH <-> (S)-3-Hydroxyoctanoyl-CoA + NAD+ | cytosol | 1.1.1.35 | BN990_RS06860 and (BN990_RS14700 or BN990_RS06860 or BN990_RS14695 or BN990_RS03635) | -
ECOAH3: 3-hydroxyacyl-CoA dehydratase (3-hydroxyoctanoyl-CoA) | (S)-3-Hydroxyoctanoyl-CoA <-> H2O + trans-Oct-2-enoyl-CoA | cytosol | 4.2.1.17 | BN990_RS14560 or BN990_RS03640 or BN990_RS04920 or BN990_RS08070 | -
HACD4: 3-hydroxyacyl-CoA dehydrogenase (3-oxodecanoyl-CoA) | 3-Oxodecanoyl-CoA + H+ + NADH <-> (S)-3-Hydroxydecanoyl-CoA + NAD+ | cytosol | 1.1.1.35 | BN990_RS06860 and (BN990_RS03635 or BN990_RS14695 or BN990_RS14700 or BN990_RS06860) | -
ECOAH4: 3-hydroxyacyl-CoA dehydratase (3-hydroxydecanoyl-CoA) | (S)-3-Hydroxydecanoyl-CoA <-> trans-Dec-2-enoyl-CoA + H2O | cytosol | 4.2.1.17 | BN990_RS14560 or BN990_RS03640 or BN990_RS04920 or BN990_RS08070 | -
HACD5: 3-hydroxyacyl-CoA dehydrogenase (3-oxododecanoyl-CoA) | 3-Oxododecanoyl-CoA + H+ + NADH <-> (S)-3-Hydroxydodecanoyl-CoA + NAD+ | cytosol | 1.1.1.35 | (BN990_RS06860 or BN990_RS14700 or BN990_RS03635 or BN990_RS14695) and BN990_RS06860 | -
ECOAH5: 3-hydroxyacyl-CoA dehydratase (3-hydroxydodecanoyl-CoA) | (S)-3-Hydroxydodecanoyl-CoA <-> trans-Dodec-2-enoyl-CoA + H2O | cytosol | 4.2.1.17 | BN990_RS03640 or BN990_RS14560 or BN990_RS04920 or BN990_RS08070 | -
HACD6: 3-hydroxyacyl-CoA dehydrogenase (3-oxotetradecanoyl-CoA) | 3-Oxotetradecanoyl-CoA + H+ + NADH <-> (S)-3-Hydroxytetradecanoyl-CoA + NAD+ | cytosol | 1.1.1.35 | BN990_RS06860 and (BN990_RS14695 or BN990_RS03635 or BN990_RS14700 or BN990_RS06860) | -
ECOAH6: 3-hydroxyacyl-CoA dehydratase (3-hydroxytetradecanoyl-CoA) | (S)-3-Hydroxytetradecanoyl-CoA <-> H2O + trans-Tetradec-2-enoyl-CoA | cytosol | 4.2.1.17 | BN990_RS08070 or BN990_RS03640 or BN990_RS14560 or BN990_RS04920 | -
HACD7: 3-hydroxyacyl-CoA dehydrogenase (3-oxohexadecanoyl-CoA) | 3-oxopalmitoyl-CoA(4-) + H+ + NADH <-> (S)-3-Hydroxyhexadecanoyl-CoA + NAD+ | cytosol | 1.1.1.35 | (BN990_RS14695 or BN990_RS03635 or BN990_RS06860 or BN990_RS14700) and BN990_RS06860 | -
ECOAH7: 3-hydroxyacyl-CoA dehydratase (3-hydroxyhexadecanoyl-CoA) | (S)-3-Hydroxyhexadecanoyl-CoA <-> H2O + trans-Hexadec-2-enoyl-CoA | cytosol | 4.2.1.17 | BN990_RS08070 or BN990_RS04920 or BN990_RS03640 or BN990_RS14560 | -
HADPCOADH3: 3-hydroxyadipyl-CoA dehydrogenase (NADH) | (3S)-3-Hydroxyadipyl-CoA + NAD+ -> H+ + NADH + 3-Oxoadipyl-CoA | cytosol | 1.1.1.35 | (BN990_RS03635 or BN990_RS14695 or BN990_RS14700 or BN990_RS06860) and BN990_RS06860 | -
KAS14: beta-ketoacyl-ACP synthase | Acetyl-ACP + H+ + Malonyl-[acyl-carrier protein] -> acyl carrier protein + Acetoacetyl-ACP + CO2 | cytosol | 2.3.1.41 | (BN990_RS14195 or BN990_RS03830) and BN990_RS14200 | -
3OAR40: 3-oxoacyl-[acyl-carrier-protein] reductase (n-C4:0) | Acetoacetyl-ACP + H+ + NADPH <-> (3R)-3-Hydroxyacyl-[acyl-carrier protein] + NADP+ | cytosol | 1.1.1.100 | BN990_RS03845 or BN990_RS13010 or BN990_RS18795 or BN990_RS07100 or BN990_RS04420 or BN990_RS11760 or BN990_RS12730 or BN990_RS12780 or BN990_RS21085 or BN990_RS04600 or BN990_RS01595 or BN990_RS04415 or BN990_RS18920 or BN990_RS18925 or BN990_RS16410 or BN990_RS05670 or BN990_RS07065 | -

Genes: BN990_RS12730, BN990_RS12780, BN990_RS21085, BN990_RS01595, BN990_RS04600, BN990_RS07100, BN990_RS04420, BN990_RS11760, BN990_RS13010, BN990_RS18795, BN990_RS03845, BN990_RS05670, BN990_RS07065, BN990_RS04415, BN990_RS18925, BN990_RS18920, BN990_RS16410, BN990_RS14200, BN990_RS14195, BN990_RS03830, BN990_RS17580, BN990_RS03640, BN990_RS14560, BN990_RS04920, BN990_RS08070, BN990_RS06860, BN990_RS08060, BN990_RS14910, BN990_RS14360, BN990_RS07090, BN990_RS04890, BN990_RS03825, BN990_RS10510, BN990_RS07085, BN990_RS21075, BN990_RS14700, BN990_RS03635, BN990_RS14695